Pathway: Glycerolipid metabolism - Ruditapes philippinarum (Manila clam)
KEGG pathway rphi00561
Organism: Ruditapes philippinarum (Manila clam) (Eukaryotes > Animals > other Protostomes > Mollusks)
Derived from the reference map by orthology, which does not show that the pathway is active here.
Class: Metabolism > Lipid metabolism

## Triacylglycerol biosynthesis (module M00089, complete in this genome)
1) sn-Glycerol 3-phosphate => 1-Acyl-sn-glycerol 3-phosphate. sn-Glycerol 3-phosphate + Acyl-CoA <=> 1-Acyl-sn-glycerol 3-phosphate + CoA (R00851, EC 2.3.1.15). Catalysed by glycerol-3-phosphate O-acyltransferase 1/2: 132741315; glycerol-3-phosphate O-acyltransferase 3/4: 132714558.
2) 1-Acyl-sn-glycerol 3-phosphate => Phosphatidate. Phosphatidate + CoA <=> 1-Acyl-sn-glycerol 3-phosphate + Acyl-CoA (R02241, EC 2.3.1.51). Catalysed by lysophosphatidate acyltransferase: 132745927; lysocardiolipin and lysophospholipid acyltransferase: 132727698, 132727700, 132741784; lysophospholipid acyltransferase 1/2: 132722503, 132732174, 132745923; lysophosphatidic acid acyltransferase / lysophosphatidylinositol acyltransferase: 132734592; lysophosphatidiate acyltransferase: 132755569.
3) Phosphatidate => 1,2-Diacyl-sn-glycerol. Phosphatidate + H2O <=> 1,2-Diacyl-sn-glycerol + Orthophosphate (R02239, EC 3.1.3.4). Catalysed by phospholipid phosphatase: 132715247, 132715248, 132728645, 132733360, 132733364, 132734174, 132734296, 132738674, 132738675, 132749210, 132749211, 132752201, 132752558, 132754880, 132754881, 132760425; phosphatidate phosphatase LPIN: 132713597; diacylglycerol diphosphate phosphatase / phosphatidate phosphatase: 132730608.
4) 1,2-Diacyl-sn-glycerol => Triacylglycerol. Triacylglycerol + CoA <=> 1,2-Diacyl-sn-glycerol + Acyl-CoA (R02251, EC 2.3.1.20). Catalysed by diacylglycerol O-acyltransferase 1: 132750440.

## Acylglycerol degradation (module M00098, complete in this genome)
1) Triacylglycerol => 1,2-Diacyl-sn-glycerol. Triacylglycerol + H2O <=> 1,2-Diacyl-sn-glycerol + Fatty acid (R02250, EC 3.1.1.3). Catalysed by bile salt-stimulated lipase: 132724231, 132725970, 132725976, 132725978, 132725980, 132725981, 132726384, 132746120, 132755635; pancreatic triacylglycerol lipase: 132722751, 132754167, 132754571; pancreatic lipase-related protein 1: 132718102, 132726717, 132739634, 132739662, 132743354, 132747876.
2) 1,2-Diacyl-sn-glycerol => 1-Acylglycerol. 1,2-Diacyl-sn-glycerol + H2O <=> 1-Acylglycerol + Fatty acid (R02687, EC 3.1.1.3). Catalysed by bile salt-stimulated lipase: 132724231, 132725970, 132725976, 132725978, 132725980, 132725981, 132726384, 132746120, 132755635; pancreatic triacylglycerol lipase: 132722751, 132754167, 132754571; pancreatic lipase-related protein 1: 132718102, 132726717, 132739634, 132739662, 132743354, 132747876.
3) 1-Acylglycerol => Glycerol. 1-Acylglycerol + H2O <=> Glycerol + Fatty acid (R01351, EC 3.1.1.23). Catalysed by acylglycerol lipase: 132731937; abhydrolase domain-containing protein 16A: 132735457.

## Further reactions
  Glycerol => sn-Glycerol 3-phosphate. ATP + Glycerol <=> ADP + sn-Glycerol 3-phosphate (R00847, EC 2.7.1.30). Catalysed by glycerol kinase: 132732480, 132757027, 132757033.
  1-Acylglycerol => 1-Acyl-sn-glycerol 3-phosphate. ATP + 1-Acylglycerol <=> ADP + 1-Acyl-sn-glycerol 3-phosphate (R02757, EC 2.7.1.94). Catalysed by acylglycerol kinase: 132744803.
  1-Acylglycerol => 1,2-Diacyl-sn-glycerol. Acyl-CoA + 1-Acylglycerol <=> CoA + 1,2-Diacyl-sn-glycerol (R03755, EC 2.3.1.22). Catalysed by 2-acylglycerol O-acyltransferase 2: 132727168; DGAT1/2-independent enzyme synthesizing storage lipids: 132758321.
  1,2-Diacyl-sn-glycerol => Phosphatidate. ATP + 1,2-Diacyl-sn-glycerol <=> ADP + Phosphatidate (R02240, EC 2.7.1.107). Catalysed by diacylglycerol kinase (ATP): 132719072, 132721531, 132735798, 132748686, 132748933.
  Digalactosyl-diacylglycerol => 1,2-Diacyl-3-beta-D-galactosyl-sn-glycerol. Digalactosyl-diacylglycerol + H2O <=> 1,2-Diacyl-3-beta-D-galactosyl-sn-glycerol + D-Galactose (R04470, EC 3.2.1.22). Catalysed by alpha-galactosidase: 132731919.
  1-Acylglycerol => 1,2-Diacyl-sn-glycerol. 2,3-Dehydroacyl-CoA + 1-Acylglycerol <=> CoA + 1,2-Diacyl-sn-glycerol (R03756, EC 2.3.1.22). Catalysed by 2-acylglycerol O-acyltransferase 2: 132727168; DGAT1/2-independent enzyme synthesizing storage lipids: 132758321.
  Glycerone => Glycerone phosphate. ATP + Glycerone <=> ADP + Glycerone phosphate (R01011, EC 2.7.1.29). Catalysed by triose/dihydroxyacetone kinase / FAD-AMP lyase (cyclizing): 132740240.
  Glycerol <=> D-Glyceraldehyde. Glycerol + NAD+ <=> D-Glyceraldehyde + NADH + H+ (R01036, EC 1.1.1.21). Catalysed by aldehyde reductase: 132714406, 132715338, 132715341, 132749691, 132749693, 132749694.
  D-Glyceraldehyde <=> D-Glycerate. D-Glyceraldehyde + NAD+ + H2O <=> D-Glycerate + NADH + H+ (R01752, EC 1.2.1.3). Catalysed by aldehyde dehydrogenase (NAD+): 132721204, 132730707, 132737429, 132744781; aldehyde dehydrogenase family 9 member A1: 132752550; aldehyde dehydrogenase family 7 member A1: 132737852.
  D-Glycerate => 2-Phospho-D-glycerate. D-Glycerate + ATP <=> 2-Phospho-D-glycerate + ADP (R08572, EC 2.7.1.165). Catalysed by glycerate 2-kinase: 132758499.
  Glycerol <=> D-Glyceraldehyde. Glycerol + NADP+ <=> D-Glyceraldehyde + NADPH + H+ (R01041, EC 1.1.1.2, 1.1.1.21). Catalysed by alcohol dehydrogenase (NADP+): 132735922; aldehyde reductase: 132714406, 132715338, 132715341, 132749691, 132749693, 132749694.

## Modules complete in this genome
  Acylglycerol degradation (M00098)
  Triacylglycerol biosynthesis (M00089)
